One subsystem of EMBL GEMs Spiroplasma helicoides TABS 2, a genome-scale metabolic model of Spiroplasma helicoides TABS 2: 3 reactions and 1 gene.
The model file names no subsystems; reactions are grouped by the subsystem or pathway that their identifiers have in BiGG, VMH, KEGG or MetaCyc, so a group may be only a fragment of its pathway.

1. Deoxyadenosine kinase, EC 2.7.1.76
   ATP + Deoxyadenosine => ADP + DAMP + H+  (cytosol)
   Genes: WP_069115980.1

2. Deoxyguanosine kinase, EC 2.7.1.113, 2.7.1.145, 2.7.1.74
   ATP + Deoxyguanosine => ADP + DGMP + H+  (cytosol)

3. Gnnuc, EC 3.2.2.8
   Guanosine + H2O => Guanine + D-Ribose  (cytosol)

Subsystem: Purine metabolism